# Arginine biosynthesis - Pseudovibrio sp. FO-BEG1
KEGG pathway psf00220
Organism: Pseudovibrio sp. FO-BEG1 (Prokaryotes > Bacteria > Alphaproteobacteria > Pseudovibrio)
The steps and any description are KEGG's general ones. This genome's genes are matched to them by orthology.
Class: Metabolism > Amino acid metabolism

## Ornithine biosynthesis, glutamate => ornithine (module M00028, complete in this genome)
(1) L-Glutamate => N-Acetyl-L-glutamate. Acetyl-CoA + L-Glutamate <=> CoA + N-Acetyl-L-glutamate (R00259, EC 2.3.1.1). Catalysed by glutamate N-acetyltransferase / amino-acid N-acetyltransferase: PSE_0022.
(2) N-Acetyl-L-glutamate => N-Acetyl-L-glutamate 5-phosphate. ATP + N-Acetyl-L-glutamate <=> ADP + N-Acetyl-L-glutamate 5-phosphate (R02649, EC 2.7.2.8). Catalysed by acetylglutamate kinase: argB (PSE_1095).
(3) N-Acetyl-L-glutamate 5-phosphate => N-Acetyl-L-glutamate 5-semialdehyde. N-Acetyl-L-glutamate 5-semialdehyde + Orthophosphate + NADP+ <=> N-Acetyl-L-glutamate 5-phosphate + NADPH + H+ (R03443, EC 1.2.1.38). Catalysed by N-acetyl-gamma-glutamyl-phosphate reductase: argC (PSE_0547).
(4) N-Acetyl-L-glutamate 5-semialdehyde => N-Acetylornithine. N-Acetylornithine + 2-Oxoglutarate <=> N-Acetyl-L-glutamate 5-semialdehyde + L-Glutamate (R02283, EC 2.6.1.11). Catalysed by acetylornithine/N-succinyldiaminopimelate aminotransferase: PSE_1696.
(5) N-Acetylornithine => L-Ornithine. N-Acetylornithine + H2O <=> Acetate + L-Ornithine (R00669, EC 3.5.1.16). Catalysed by acetylornithine deacetylase: PSE_2517. Alternatively: N-Acetylornithine + L-Glutamate <=> L-Ornithine + N-Acetyl-L-glutamate (R02282, EC 2.3.1.35). Catalysed by glutamate N-acetyltransferase / amino-acid N-acetyltransferase: PSE_0022.

## Arginine biosynthesis, ornithine => arginine (module M00844, complete in this genome)
(1) Carbamoyl phosphate + L-Ornithine => L-Citrulline. Carbamoyl phosphate + L-Ornithine <=> Orthophosphate + L-Citrulline (R01398, EC 2.1.3.3). Catalysed by ornithine carbamoyltransferase: PSE_1308, argF (PSE_1697).
(2) L-Citrulline + L-Aspartate => N-(L-Arginino)succinate. ATP + L-Citrulline + L-Aspartate <=> AMP + Diphosphate + N-(L-Arginino)succinate (R01954, EC 6.3.4.5). Catalysed by argininosuccinate synthase: argG (PSE_0153).
(3) N-(L-Arginino)succinate => L-Arginine + Fumarate. N-(L-Arginino)succinate <=> Fumarate + L-Arginine (R01086, EC 4.3.2.1). Catalysed by argininosuccinate lyase: argH (PSE_0256), argH2 (PSE_3643).

## Ornithine-ammonia cycle (module M00978, partly present)
(1) Ammonia => L-Glutamine. ATP + L-Glutamate + Ammonia <=> ADP + Orthophosphate + L-Glutamine (R00253, EC 6.3.1.2). Catalysed by glutamine synthetase: PSE_1242, PSE_3459, PSE_3658, PSE_4206, PSE_p0346.
(2) L-Glutamine => Carbamoyl phosphate. 2 ATP + L-Glutamine + HCO3- + H2O <=> 2 ADP + Orthophosphate + L-Glutamate + Carbamoyl phosphate (R00575, EC 6.3.5.5). Catalysed by carbamoyl-phosphate synthase large subunit: PSE_4365; carbamoyl-phosphate synthase small subunit: PSE_4360.
(3) Carbamoyl phosphate => L-Citrulline. Reaction R01398 (PSE_1308, argF), as in step 1 of module M00844.
(4) L-Citrulline => N-(L-Arginino)succinate. Reaction R01954 (argG), as in step 2 of module M00844.
(5) N-(L-Arginino)succinate => L-Arginine. Reaction R01086 (argH, argH2), as in step 3 of module M00844.
(6) L-Arginine => CO2 + Ammonia. Reaction R13308. No gene is listed for this step.

## Further reactions
- N-Acetyl-L-citrulline => L-Citrulline. N-Acetyl-L-citrulline + H2O <=> Acetate + L-Citrulline (R09107, EC 3.5.1.16). Catalysed by acetylornithine deacetylase: PSE_2517.
- L-Arginine => L-Ornithine + Urea. L-Arginine + H2O <=> L-Ornithine + Urea (R00551, EC 3.5.3.1). Catalysed by arginase: PSE_0778.
- L-Glutamate <=> Ammonia. L-Glutamate + NAD+ + H2O <=> 2-Oxoglutarate + Ammonia + NADH + H+ (R00243, EC 1.4.1.2). Catalysed by glutamate dehydrogenase: PSE_0548.
- Ammonia <=> Carbamoyl phosphate. ATP + Ammonia + HCO3- <=> ADP + Carbamoyl phosphate + H2O (R00150, EC 2.7.2.2). Catalysed by carbamate kinase: arcC (PSE_1307).
- L-Arginine <=> L-Citrulline. L-Arginine + H2O <=> L-Citrulline + Ammonia (R00552, EC 3.5.3.6). Catalysed by arginine deiminase: arcA (PSE_1309).
- L-Glutamine => Ammonia. L-Glutamine + H2O <=> L-Glutamate + Ammonia (R00256, EC 3.5.1.2, 6.3.5.5). Catalysed by carbamoyl-phosphate synthase large subunit: PSE_4365; carbamoyl-phosphate synthase small subunit: PSE_4360; phosphoribosylformylglycinamidine synthase subunit PurQ / glutaminase: PSE_4042.
- Urea => Ammonia + HCO3-. Urea + 2 H2O <=> HCO3- + 2 Ammonia (R13420, EC 3.5.1.5). Catalysed by urease subunit alpha: ureC (PSE_2971); urease subunit beta: ureB (PSE_2970); urease subunit gamma: ureA (PSE_2969).
- 2-Oxoglutarate => L-Glutamate. L-Aspartate + 2-Oxoglutarate <=> Oxaloacetate + L-Glutamate (R00355, EC 2.6.1.1). Catalysed by aspartate aminotransferase: aspC (PSE_4381).

## Compounds on the reference map, across all species
CO2; Ammonia; L-Glutamate; 2-Oxoglutarate; L-Aspartate; L-Arginine; L-Glutamine; L-Ornithine; Urea; Fumarate; Carbamoyl phosphate; HCO3-; L-Citrulline; N-Acetylornithine; N-Acetyl-L-glutamate; Urea-1-carboxylate; N-Acetyl-L-glutamate 5-semialdehyde; N-(L-Arginino)succinate; N-Acetyl-L-glutamate 5-phosphate; N-Acetyl-L-citrulline; LysW-L-glutamate; LysW-L-glutamyl 5-phosphate; LysW-L-glutamate 5-semialdehyde; LysW-L-ornithine

## Modules complete in this genome
- Ornithine biosynthesis, glutamate => ornithine (M00028)
- Arginine biosynthesis, ornithine => arginine (M00844)

## Related pathways
- Citrate cycle (TCA cycle); Pyrimidine metabolism; Alanine, aspartate and glutamate metabolism; Arginine and proline metabolism; D-Amino acid metabolism; Nitrogen metabolism
